L-histidine biosynthesis in Zhihengliuella halotolerans

Class: Amino-acid biosynthesis. Proteins placed by automatic annotation (unreviewed entries).

Sub-pathway: L-histidine from 5-phospho-alpha-D-ribose 1-diphosphate
Step 1 of 9: ATP phosphoribosyltransferase (EC 2.4.2.17). Genes: hisG (EV380_0758, A0A4Q8AAQ2)
  1-(5-phospho-beta-D-ribosyl)-ATP + diphosphate = 5-phospho-alpha-D-ribose 1-diphosphate + ATP [RHEA:18473]
Step 2 of 9: phosphoribosyl-ATP diphosphatase (EC 3.6.1.31). Genes: hisE (EV380_0757, A0A4V2G9Q4)
  1-(5-phospho-beta-D-ribosyl)-ATP + H2O = 1-(5-phospho-beta-D-ribosyl)-5'-AMP + diphosphate + H(+) [RHEA:22828]
Step 3 of 9: phosphoribosyl-AMP cyclohydrolase (EC 3.5.4.19); phosphoribosyl-ATP diphosphatase (EC 3.6.1.31). Genes: hisI (EV380_0762, A0A4Q8AAP1)
  1-(5-phospho-beta-D-ribosyl)-5'-AMP + H2O = 1-(5-phospho-beta-D-ribosyl)-5-[(5-phospho-beta-D-ribosylamino)methylideneamino]imidazole-4-carboxamide [RHEA:20049]
  1-(5-phospho-beta-D-ribosyl)-ATP + H2O = 1-(5-phospho-beta-D-ribosyl)-5'-AMP + diphosphate + H(+) [RHEA:22828]
Step 4 of 9: 1-(5-phosphoribosyl)-5-[(5-phosphoribosylamino)methylideneamino]imidazole-4-carboxamide isomerase (EC 5.3.1.16). Genes: hisA (EV380_1432, A0A4Q8ACC1)
  1-(5-phospho-beta-D-ribosyl)-5-[(5-phospho-beta-D-ribosylamino)methylideneamino]imidazole-4-carboxamide = 5-[(5-phospho-1-deoxy-D-ribulos-1-ylimino)methylamino]-1-(5-phospho-beta-D-ribosyl)imidazole-4-carboxamide [RHEA:15469]
Step 5 of 9: imidazole glycerol-phosphate synthase (EC 4.3.2.10). Genes: hisF (EV380_0759, A0A4Q8AAU5)
  5-[(5-phospho-1-deoxy-D-ribulos-1-ylimino)methylamino]-1-(5-phospho-beta-D-ribosyl)imidazole-4-carboxamide + L-glutamine = D-erythro-1-(imidazol-4-yl)glycerol 3-phosphate + 5-amino-1-(5-phospho-beta-D-ribosyl)imidazole-4-carboxamide + L-glutamate + H(+) [RHEA:24793]
Step 5 of 9: imidazole glycerol-phosphate synthase (EC 4.3.2.10); glutaminase (EC 3.5.1.2). Genes: hisH (EV380_1434, A0A4Q8ACD5)
  5-[(5-phospho-1-deoxy-D-ribulos-1-ylimino)methylamino]-1-(5-phospho-beta-D-ribosyl)imidazole-4-carboxamide + L-glutamine = D-erythro-1-(imidazol-4-yl)glycerol 3-phosphate + 5-amino-1-(5-phospho-beta-D-ribosyl)imidazole-4-carboxamide + L-glutamate + H(+) [RHEA:24793]
  L-glutamine + H2O = L-glutamate + NH4(+) [RHEA:15889]
Step 6 of 9: imidazoleglycerol-phosphate dehydratase (EC 4.2.1.19). Genes: hisB (EV380_1435, A0A4Q8ADZ6)
  D-erythro-1-(imidazol-4-yl)glycerol 3-phosphate = 3-(imidazol-4-yl)-2-oxopropyl phosphate + H2O [RHEA:11040]
Step 7 of 9: histidinol-phosphate transaminase (EC 2.6.1.9). Genes: hisC (EV380_1436, A0A4Q8ACQ8)
  L-histidinol phosphate + 2-oxoglutarate = 3-(imidazol-4-yl)-2-oxopropyl phosphate + L-glutamate [RHEA:23744]
Step 8 of 9: histidinol-phosphatase (EC 3.1.3.15). Genes: EV380_1280 (A0A4Q8ADJ3)
  L-histidinol phosphate + H2O = L-histidinol + phosphate [RHEA:14465]
Step 9 of 9: histidinol dehydrogenase (EC 1.1.1.23). Genes: hisD (EV380_0672, A0A4Q8ABY3)
  L-histidinol + 2 NAD(+) + H2O = L-histidine + 2 NADH + 3 H(+) [RHEA:20641]
